Organism: Drosophila willistoni. Proteins placed by automatic annotation (unreviewed entries).

Other members. Genes: Dwil\GK24744 (Dwil_GK24744, B4MZY9)

Pathway: menaquinone biosynthesis (quinol/quinone metabolism) in Drosophila willistoni.
